Organism: Thiothrix nivea DSM 5205. Proteins placed by automatic annotation (unreviewed entries).

Sub-pathway: UDP-N-acetyl-alpha-D-glucosamine from N-acetyl-alpha-D-glucosamine 1-phosphate
Step 1 of 1: UDP-N-acetylglucosamine diphosphorylase (EC 2.7.7.23); glucosamine-1-phosphate N-acetyltransferase (EC 2.3.1.157). Genes: glmU (Thini_2022, A0A656HGH3)
  N-acetyl-alpha-D-glucosamine 1-phosphate + UTP + H(+) = UDP-N-acetyl-alpha-D-glucosamine + diphosphate [RHEA:13509]
  alpha-D-glucosamine 1-phosphate + acetyl-CoA = N-acetyl-alpha-D-glucosamine 1-phosphate + CoA + H(+) [RHEA:13725]

Pathway: UDP-N-acetyl-alpha-D-glucosamine biosynthesis (nucleotide-sugar biosynthesis) in Thiothrix nivea DSM 5205.
